Prephenate biosynthesis in Thermosyntropha lipolytica DSM 11003

Class: Metabolic intermediate biosynthesis. Proteins placed by automatic annotation (unreviewed entries).

Sub-pathway: prephenate from chorismate
Step 1 of 1: chorismate mutase (EC 5.4.99.5). Genes: SAMN02745221_01693 (A0A1M5Q9N7)
  chorismate = prephenate [RHEA:13897]
